Lipid metabolism > phytosterol biosynthesis > phytosterol glycosylation > UDP-glucose:sterol glucosyltransferase
Oryza brachyantha, MapMan bin assignment (PLAZA 5.0)

Identifier: 5.5.3.1
Parent bin: Lipid metabolism > phytosterol biosynthesis > phytosterol glycosylation

Genes assigned to this bin (3):
- LOC102715497 (sterol 3-beta-glucosyltransferase UGT80A2-like)
- OB01G47280
- OB04G11170
